# fructose and mannose metabolic pathway

Organism: Chlorocebus sabaeus
Source: Rat Genome Database Pathway Ontology annotations
Evidence codes: ISO sequence orthology

Those metabolic reactions involved in the synthesis, utilization and/or degradation of fructose and mannose, as depicted in the KEGG diagram.

Genes annotated directly: ISO from SMPDB (18):
TPI1 PFKFB1 MPI HK1 PMM1 KHK FPGT SORD LOC103226928 GMDS ALDOB LOC103230584 FCSK PHPT1 GMPPB FBP1 GFUS PFKL

Identifier: PW:0000041
Parent terms: is a carbohydrate metabolic pathway
